Pathway: One carbon pool by folate - Sorex fumeus (smoky shrew)
KEGG pathway sfum00670
Organism: Sorex fumeus (smoky shrew) (Eukaryotes > Animals > Mammals > Eulipotyphla)
The steps and any description are KEGG's general ones. This genome's genes are matched to them by orthology.
Class: Metabolism > Metabolism of cofactors and vitamins

[C1-unit interconversion, eukaryotes (module M00141, complete in this genome)]
Step 1: Tetrahydrofolate <=> 5,10-Methylenetetrahydrofolate. 5,10-Methylenetetrahydrofolate + Glycine + H2O <=> Tetrahydrofolate + L-Serine (R00945, EC 2.1.2.1). Catalysed by glycine hydroxymethyltransferase: SHMT2 (130026898), SHMT1 (130044427).
Step 2: 5,10-Methylenetetrahydrofolate <=> 5,10-Methenyltetrahydrofolate. 5,10-Methylenetetrahydrofolate + NADP+ <=> 5,10-Methenyltetrahydrofolate + NADPH (R01220, EC 1.5.1.5). Catalysed by methylenetetrahydrofolate dehydrogenase (NADP+) / methenyltetrahydrofolate cyclohydrolase / formyltetrahydrofolate synthetase: MTHFD1 (130041134). Alternatively: 5,10-Methylenetetrahydrofolate + NAD+ <=> 5,10-Methenyltetrahydrofolate + NADH (R01218, EC 1.5.1.15). Catalysed by methylenetetrahydrofolate dehydrogenase(NAD+) / 5,10-methenyltetrahydrofolate cyclohydrolase: MTHFD2L (130020666), MTHFD2 (130032857).
Step 3: 5,10-Methenyltetrahydrofolate <=> 10-Formyltetrahydrofolate. 5,10-Methenyltetrahydrofolate + H2O <=> 10-Formyltetrahydrofolate + H+ (R01655, EC 3.5.4.9). Catalysed by methylenetetrahydrofolate dehydrogenase (NADP+) / methenyltetrahydrofolate cyclohydrolase / formyltetrahydrofolate synthetase: MTHFD1; methylenetetrahydrofolate dehydrogenase(NAD+) / 5,10-methenyltetrahydrofolate cyclohydrolase: MTHFD2L, MTHFD2.
Step 4: 10-Formyltetrahydrofolate <=> Tetrahydrofolate. Tetrahydrofolate + Formate + ATP <=> ADP + Orthophosphate + 10-Formyltetrahydrofolate (R00943, EC 6.3.4.3). Catalysed by methylenetetrahydrofolate dehydrogenase (NADP+) / methenyltetrahydrofolate cyclohydrolase / formyltetrahydrofolate synthetase: MTHFD1; monofunctional C1-tetrahydrofolate synthase, mitochondrial: MTHFD1L (130034468).

[Methionine degradation (module M00035, complete in this genome)]
Step 1: L-Methionine => S-Adenosyl-L-methionine. Orthophosphate + Diphosphate + S-Adenosyl-L-methionine <=> ATP + L-Methionine + H2O (R00177, EC 2.5.1.6). Catalysed by S-adenosylmethionine synthetase: MAT2A (130026054), MAT1A (130029729), MAT2B (130041068).
Step 2: S-Adenosyl-L-methionine => S-Adenosyl-L-homocysteine. S-Adenosyl-L-methionine + DNA cytosine <=> S-Adenosyl-L-homocysteine + 5-Methylcytosine in DNA (R04858, EC 2.1.1.37). Catalysed by DNA (cytosine-5)-methyltransferase 1: DNMT1 (130028980); DNA (cytosine-5)-methyltransferase 3: DNMT3A (130034446).
Step 3: S-Adenosyl-L-homocysteine => L-Homocysteine. S-Adenosyl-L-homocysteine + H2O <=> Adenosine + L-Homocysteine (R00192, EC 3.13.2.1). Catalysed by adenosylhomocysteinase: AHCYL2 (130027366), AHCY (130030588), AHCYL1 (130031746).
Step 4: L-Serine + L-Homocysteine => L-Cystathionine. L-Serine + L-Homocysteine <=> L-Cystathionine + H2O (R01290, EC 4.2.1.22). Catalysed by cystathionine beta-synthase: CBS (130028531).

[Betaine biosynthesis, choline => betaine (module M00555, complete in this genome)]
Step 1: Choline => Betaine aldehyde. Choline + Acceptor <=> Betaine aldehyde + Reduced acceptor (R01025, EC 1.1.99.1). Catalysed by choline dehydrogenase: CHDH (130037312).
Step 2: Betaine aldehyde => Betaine. Betaine aldehyde + NAD+ + H2O <=> Betaine + NADH + 2 H+ (R02565, EC 1.2.1.8). Catalysed by aldehyde dehydrogenase family 7 member A1: ALDH7A1 (130032795). Alternatively: Betaine aldehyde + NADP+ + H2O <=> Betaine + NADPH + 2 H+ (R02566, EC 1.2.1.8). Catalysed by aldehyde dehydrogenase family 7 member A1: ALDH7A1.

[Betaine metabolism, animals, betaine => glycine (module M00974, complete in this genome)]
Step 1: Betaine => N,N-Dimethylglycine. Betaine + L-Homocysteine <=> N,N-Dimethylglycine + L-Methionine (R02821, EC 2.1.1.5). Catalysed by betaine-homocysteine S-methyltransferase: 130021834.
Step 2: N,N-Dimethylglycine => Sarcosine. N,N-Dimethylglycine + Tetrahydrofolate + Electron-transferring flavoprotein <=> Sarcosine + 5,10-Methylenetetrahydrofolate + Reduced electron-transferring flavoprotein (R01565, EC 1.5.8.4). Catalysed by dimethylglycine dehydrogenase: DMGDH (130021833).
Step 3: Sarcosine => Glycine. Sarcosine + Tetrahydrofolate + Electron-transferring flavoprotein <=> Glycine + 5,10-Methylenetetrahydrofolate + Reduced electron-transferring flavoprotein (R00611, EC 1.5.8.3). Catalysed by sarcosine dehydrogenase: SARDH (130040729).

[Further reactions]
  L-Cystathionine => L-Cysteine. L-Cystathionine + H2O <=> L-Cysteine + Ammonia + 2-Oxobutanoate (R01001, EC 4.4.1.1). Catalysed by cystathionine gamma-lyase: CTH (130020394).
  5-Methyltetrahydrofolate <=> Tetrahydrofolate. 5-Methyltetrahydrofolate + L-Homocysteine <=> Tetrahydrofolate + L-Methionine (R00946, EC 2.1.1.13). Catalysed by 5-methyltetrahydrofolate--homocysteine methyltransferase: MTR (130022811).
  Tetrahydrofolate <=> 5,10-Methylenetetrahydrofolate. [Protein]-S8-aminomethyldihydrolipoyllysine + Tetrahydrofolate <=> Dihydrolipoylprotein + 5,10-Methylenetetrahydrofolate + Ammonia (R04125, EC 2.1.2.10). Catalysed by glycine cleavage system T protein (aminomethyltransferase): AMT (130037245).
  5,10-Methylenetetrahydrofolate => 5-Methyltetrahydrofolate. 5-Methyltetrahydrofolate + NADP+ <=> 5,10-Methylenetetrahydrofolate + NADPH + H+ (R01224, EC 1.5.1.53). Catalysed by methylenetetrahydrofolate reductase (NADPH): MTHFR (130020331).
  5,10-Methylenetetrahydrofolate <=> Dihydrofolate. dUMP + 5,10-Methylenetetrahydrofolate <=> Dihydrofolate + dTMP (R02101, EC 2.1.1.45). Catalysed by thymidylate synthase: TYMS (130045510).
  Dihydrofolate <=> Tetrahydrofolate. Tetrahydrofolate + NAD+ <=> Dihydrofolate + NADH + H+ (R00936, EC 1.5.1.3). Catalysed by dihydrofolate reductase: DHFR (130021693).
  Dihydrofolate <=> Tetrahydrofolate. Tetrahydrofolate + NADP+ <=> Dihydrofolate + NADPH + H+ (R00939, EC 1.5.1.3). Catalysed by dihydrofolate reductase: DHFR.
  5,10-Methenyltetrahydrofolate => Folinic acid. Folinic acid <=> 5,10-Methenyltetrahydrofolate + H2O (R02300, EC 2.1.2.10). Catalysed by glycine cleavage system T protein (aminomethyltransferase): AMT.
  Folinic acid => 5,10-Methenyltetrahydrofolate. ATP + Folinic acid + H+ <=> ADP + Orthophosphate + 5,10-Methenyltetrahydrofolate (R02301, EC 6.3.3.2). Catalysed by 5-formyltetrahydrofolate cyclo-ligase: MTHFS (130023821).
  5,10-Methenyltetrahydrofolate <=> 5-Formiminotetrahydrofolate. 5-Formiminotetrahydrofolate + H+ <=> 5,10-Methenyltetrahydrofolate + Ammonia (R02302, EC 4.3.1.4). Catalysed by glutamate formiminotransferase / formiminotetrahydrofolate cyclodeaminase: FTCD (130028712).
  5-Formiminotetrahydrofolate <=> Tetrahydrofolate. 5-Formiminotetrahydrofolate + L-Glutamate <=> Tetrahydrofolate + N-Formimino-L-glutamate (R02287, EC 2.1.2.5). Catalysed by glutamate formiminotransferase / formiminotetrahydrofolate cyclodeaminase: FTCD.
  5,10-Methenyltetrahydrofolate => Tetrahydrofolate. 5'-Phosphoribosylglycinamide + 5,10-Methenyltetrahydrofolate + H2O <=> 5'-Phosphoribosyl-N-formylglycinamide + Tetrahydrofolate (R04326, EC 2.1.2.2). Catalysed by phosphoribosylamine--glycine ligase / phosphoribosylglycinamide formyltransferase / phosphoribosylformylglycinamidine cyclo-ligase: GART (130018509).
  Folinic acid => Tetrahydrofolate. Folinic acid + L-Glutamate <=> Tetrahydrofolate + N-Formyl-L-glutamate (R03189, EC 2.1.2.5). Catalysed by glutamate formiminotransferase / formiminotetrahydrofolate cyclodeaminase: FTCD.
  10-Formyltetrahydrofolate => Tetrahydrofolate. 10-Formyltetrahydrofolate + NADP+ + H2O <=> Tetrahydrofolate + CO2 + NADPH + H+ (R00941, EC 1.5.1.6). Catalysed by formyltetrahydrofolate dehydrogenase: ALDH1L2 (130026179), ALDH1L1 (130037261).
  10-Formyltetrahydrofolate <=> Tetrahydrofolate. 10-Formyltetrahydrofolate + 5'-Phosphoribosylglycinamide <=> Tetrahydrofolate + 5'-Phosphoribosyl-N-formylglycinamide (R04325, EC 2.1.2.2). Catalysed by phosphoribosylamine--glycine ligase / phosphoribosylglycinamide formyltransferase / phosphoribosylformylglycinamidine cyclo-ligase: GART.
  10-Formyltetrahydrofolate <=> Tetrahydrofolate. 10-Formyltetrahydrofolate + 1-(5'-Phosphoribosyl)-5-amino-4-imidazolecarboxamide <=> Tetrahydrofolate + 1-(5'-Phosphoribosyl)-5-formamido-4-imidazolecarboxamide (R04560, EC 2.1.2.3). Catalysed by phosphoribosylaminoimidazolecarboxamide formyltransferase / IMP cyclohydrolase: ATIC (130021021).
  Glycine + S-Adenosyl-L-methionine => Sarcosine + S-Adenosyl-L-homocysteine. S-Adenosyl-L-methionine + Glycine <=> S-Adenosyl-L-homocysteine + Sarcosine (R00367, EC 2.1.1.20). Catalysed by glycine N-methyltransferase: GNMT (130034460).
  L-Homocysteine => L-Methionine. S-Methyl-L-methionine + L-Homocysteine <=> 2 L-Methionine (R11063, EC 2.1.1.10). Catalysed by homocysteine S-methyltransferase: 130021835.
  Folate => Tetrahydrofolate. Tetrahydrofolate + 2 NAD+ <=> Folate + 2 NADH + 2 H+ (R00937, EC 1.5.1.3). Catalysed by dihydrofolate reductase: DHFR.
  Folate => Tetrahydrofolate. Tetrahydrofolate + 2 NADP+ <=> Folate + 2 NADPH + 2 H+ (R00940, EC 1.5.1.3). Catalysed by dihydrofolate reductase: DHFR.
  Folate <=> Dihydrofolate. Dihydrofolate + NAD+ <=> Folate + NADH + H+ (R02235, EC 1.5.1.3). Catalysed by dihydrofolate reductase: DHFR.
  Folate <=> Dihydrofolate. Dihydrofolate + NADP+ <=> Folate + NADPH + H+ (R02236, EC 1.5.1.3). Catalysed by dihydrofolate reductase: DHFR.

[Other genes on the map]
  GLDC (130038729): (RefSeq) glycine dehydrogenase (decarboxylating), mitochondrial [K00281; EC 1.4.4.2]
  DLD (130027341): (RefSeq) dihydrolipoyl dehydrogenase, mitochondrial [K00382; EC 1.8.1.4]
  130037685: glycine cleavage system H protein [K02437]
  GCSH (130044075): glycine cleavage system H protein [K02437]

[Modules complete in this genome]
  Methionine degradation (M00035)
  C1-unit interconversion, eukaryotes (M00141)
  Cysteine biosynthesis, homocysteine + serine => cysteine (M00338)
  Betaine biosynthesis, choline => betaine (M00555)
  Glycine cleavage system (M00621)
  Betaine metabolism, animals, betaine => glycine (M00974)
